Regulon: Seita.2G266600 targets
Species: Setaria italica
Database: PlantRegMap
Method: promoter scan with the factor's binding motif, no further support

Genes with the motif in their promoter (1102):
Seita.5G074600, Seita.4G103200, Seita.3G160000, Seita.7G119900, Seita.5G162500, Seita.5G023800, Seita.3G058400, Seita.9G560800, Seita.4G269900, Seita.9G361100, Seita.5G006200, Seita.1G327300, Seita.9G277100, Seita.3G314900, Seita.2G023700, Seita.9G122800, Seita.4G130300, Seita.3G284200, Seita.1G340400, Seita.4G272800, Seita.2G167600, Seita.8G136900, Seita.7G335700, Seita.1G056100, Seita.7G062700,
Seita.9G290300, Seita.5G241700, Seita.9G328700, Seita.6G255200, Seita.1G328500, Seita.7G021200, Seita.9G151700, Seita.9G061500, Seita.9G038000, Seita.6G062100, Seita.6G068600, Seita.7G205100, Seita.2G341600, Seita.3G243100, Seita.6G255300, Seita.5G089200, Seita.8G247000, Seita.5G215300, Seita.2G099300, Seita.5G172500, Seita.9G153800, Seita.3G279900, Seita.9G361500, Seita.7G296500, Seita.9G560600,
Seita.6G193400, Seita.1G268100, Seita.3G185900, Seita.6G243600, Seita.6G233900, Seita.9G131100, Seita.3G105600, Seita.3G280600, Seita.9G137000, Seita.4G148000, Seita.8G005000, Seita.4G189400, Seita.6G123600, Seita.2G089000, Seita.1G012200, Seita.3G407300, Seita.7G114200, Seita.4G093900, Seita.2G318000, Seita.3G190900, Seita.1G098600, Seita.2G037100, Seita.2G014200, Seita.1G263500, Seita.9G496200,
Seita.3G387900, Seita.1G074900, Seita.7G113800, Seita.7G098300, Seita.2G411000, Seita.3G381000, Seita.9G260400, Seita.5G239100, Seita.7G113600, Seita.3G280500, Seita.4G118700, Seita.7G124500, Seita.2G145600, Seita.3G378700, Seita.8G225000, Seita.9G301300, Seita.1G032700, Seita.5G159800, Seita.2G051100, Seita.7G051200, Seita.6G087000, Seita.7G231300, Seita.9G396100, Seita.5G404300, Seita.1G134400,
Seita.7G142600, Seita.1G117700, Seita.4G124900, Seita.9G125900, Seita.5G407500, Seita.5G329800, Seita.9G467300, Seita.3G078300, Seita.1G346700, Seita.7G094600, Seita.9G309900, Seita.5G049300, Seita.5G118700, Seita.6G020900, Seita.9G541800, Seita.1G142100, Seita.4G112700, Seita.5G317100, Seita.3G211200, Seita.1G370900, Seita.2G277800, Seita.7G250700, Seita.6G253200, Seita.8G018800, Seita.9G520200,
Seita.9G112400, Seita.4G022700, Seita.3G321800, Seita.4G129100, Seita.5G463100, Seita.2G120300, Seita.9G276300, Seita.9G526500, Seita.7G262800, Seita.3G360900, Seita.1G079800, Seita.7G285400, Seita.8G002600, Seita.8G142400, Seita.9G095500, Seita.5G060000, Seita.1G346300, Seita.1G219300, Seita.3G098300, Seita.3G089800, Seita.9G097400, Seita.2G269000, Seita.6G147600, Seita.2G012600, Seita.4G079400,
Seita.6G088200, Seita.2G079600, Seita.1G339100, Seita.8G049300, Seita.9G417500, Seita.9G542600, Seita.9G065000, Seita.5G239200, Seita.2G046600, Seita.2G348600, Seita.6G003600, Seita.3G230300, Seita.1G073900, Seita.1G338600, Seita.6G172500, Seita.8G037700, Seita.1G289900, Seita.2G330200, Seita.7G125000, Seita.4G109800, Seita.5G459800, Seita.2G445300, Seita.2G010000, Seita.9G012800, Seita.7G219800,
Seita.9G189800, Seita.2G008200, Seita.3G317700, Seita.6G229900, Seita.7G208000, Seita.9G210400, Seita.9G466500, Seita.3G397500, Seita.6G203800, Seita.5G000800, Seita.9G084800, Seita.8G144800, Seita.6G101000, Seita.2G321700, Seita.9G018000, Seita.5G206700, Seita.3G001500, Seita.8G000500, Seita.9G218500, Seita.3G154600, Seita.2G275400, Seita.9G120700, Seita.1G162900, Seita.1G342900, Seita.7G028700,
Seita.7G279600, Seita.9G513400, Seita.2G406300, Seita.7G319000, Seita.3G109000, Seita.9G159700, Seita.6G227600, Seita.8G198700, Seita.1G011400, Seita.5G300300, Seita.6G162800, Seita.9G440200, Seita.7G218300, Seita.9G330900, Seita.5G467000, Seita.5G216000, Seita.4G130400, Seita.1G340600, Seita.7G042100, Seita.5G166800, Seita.1G193300, Seita.3G337700, Seita.8G087400, Seita.9G097700, Seita.7G251500,
Seita.2G217000, Seita.3G104800, Seita.9G243600, Seita.8G135400, Seita.8G240500, Seita.6G027800, Seita.7G013900, Seita.5G013100, Seita.8G170400, Seita.9G270800, Seita.6G213200, Seita.1G063800, Seita.8G128300, Seita.3G172200, Seita.2G158900, Seita.5G447800, Seita.6G051000, Seita.3G091700, Seita.1G315800, Seita.2G004600, Seita.9G376800, Seita.1G087300, Seita.5G277100, Seita.2G444700, Seita.4G165300,
Seita.5G246000, Seita.8G155500, Seita.3G237100, Seita.5G111800, Seita.1G240000, Seita.2G373200, Seita.3G320900, Seita.9G095600, Seita.2G393900, Seita.2G063100, Seita.2G099700, Seita.2G207500, Seita.5G362500, Seita.1G032200, Seita.3G140600, Seita.9G035600, Seita.5G355800, Seita.1G173400, Seita.3G060100, Seita.2G445400, Seita.2G131200, Seita.8G093600, Seita.9G507700, Seita.4G136400, Seita.1G194000,
Seita.7G046100, Seita.5G375600, Seita.7G179700, Seita.3G321000, Seita.9G143400, Seita.9G529800, Seita.6G190200, Seita.2G336000, Seita.3G210600, Seita.5G407300, Seita.5G200100, Seita.9G051900, Seita.5G168100, Seita.4G262000, Seita.2G425300, Seita.5G191000, Seita.5G350600, Seita.5G457100, Seita.2G154700, Seita.2G112700, Seita.6G051400, Seita.9G402600, Seita.5G468700, Seita.5G052500, Seita.3G349500,
Seita.9G247400, Seita.5G460300, Seita.2G276200, Seita.4G282200, Seita.1G190700, Seita.4G289300, Seita.2G122300, Seita.2G022700, Seita.9G503900, Seita.1G366300, Seita.6G013500, Seita.9G284500, Seita.8G031700, Seita.3G080000, Seita.4G052500, Seita.2G276700, Seita.J007400, Seita.6G250400, Seita.9G328600, Seita.5G025500, Seita.9G113000, Seita.1G147100, Seita.3G379200, Seita.2G120400, Seita.1G127400,
Seita.5G333800, Seita.9G223900, Seita.5G462800, Seita.5G090300, Seita.4G291700, Seita.5G274600, Seita.3G334900, Seita.6G085800, Seita.9G025800, Seita.3G167800, Seita.4G226600, Seita.7G229800, Seita.2G243200, Seita.8G211200, Seita.8G041700, Seita.4G073900, Seita.8G172800, Seita.1G116600, Seita.7G088500, Seita.9G359500, Seita.7G114300, Seita.6G076800, Seita.3G306900, Seita.2G136500, Seita.9G233400,
Seita.4G103400, Seita.8G224800, Seita.2G416100, Seita.9G425200, Seita.6G198700, Seita.5G300900, Seita.2G365900, Seita.9G190300, Seita.2G146000, Seita.6G233500, Seita.6G153500, Seita.1G038600, Seita.5G369500, Seita.5G417600, Seita.9G153300, Seita.7G014200, Seita.1G013300, Seita.5G258900, Seita.8G217200, Seita.2G260100, Seita.2G002900, Seita.2G258800, Seita.4G226000, Seita.9G158800, Seita.4G193300,
Seita.4G062400, Seita.9G223300, Seita.9G568400, Seita.5G121900, Seita.9G534000, Seita.J027100, Seita.4G082400, Seita.7G316200, Seita.7G333200, Seita.2G140000, Seita.9G262700, Seita.1G084800, Seita.3G027400, Seita.7G250400, Seita.5G012300, Seita.7G179500, Seita.8G076700, Seita.1G057200, Seita.3G128600, Seita.8G201400, Seita.4G015000, Seita.8G227600, Seita.4G204300, Seita.8G034400, Seita.9G572200,
Seita.1G230700, Seita.5G122100, Seita.2G307200, Seita.7G292800, Seita.6G135700, Seita.9G413700, Seita.6G219000, Seita.2G039300, Seita.9G216600, Seita.9G299200, Seita.7G299000, Seita.4G053800, Seita.7G197300, Seita.5G331200, Seita.5G457000, Seita.9G546700, Seita.4G160700, Seita.9G307900, Seita.9G414900, Seita.8G150400, Seita.4G052600, Seita.1G142900, Seita.8G192100, Seita.1G003200, Seita.9G233100,
Seita.9G192300, Seita.2G244000, Seita.2G263100, Seita.9G148000, Seita.1G337200, Seita.6G027100, Seita.5G155200, Seita.8G196700, Seita.1G017300, Seita.4G107100, Seita.8G218300, Seita.7G117700, Seita.9G443900, Seita.6G026000, Seita.9G163400, Seita.1G138800, Seita.3G213500, Seita.6G090500, Seita.9G367900, Seita.3G322100, Seita.5G046800, Seita.2G270500, Seita.2G120000, Seita.8G182500, Seita.7G279700,
Seita.4G081200, Seita.2G214900, Seita.8G174000, Seita.5G311500, Seita.9G010800, Seita.8G222000, Seita.3G238700, Seita.7G304200, Seita.3G377000, Seita.2G198800, Seita.1G167300, Seita.4G131700, Seita.9G097300, Seita.7G225800, Seita.9G481600, Seita.5G156600, Seita.4G286700, Seita.5G185900, Seita.3G388700, Seita.5G094300, Seita.4G242200, Seita.5G398300, Seita.3G133800, Seita.7G001700, Seita.9G443200,
Seita.5G142800, Seita.8G234200, Seita.9G405400, Seita.2G014000, Seita.5G110300, Seita.8G195600, Seita.9G070300, Seita.1G373900, Seita.5G169800, Seita.8G116400, Seita.8G232500, Seita.2G222200, Seita.6G126100, Seita.5G455700, Seita.9G233700, Seita.7G156600, Seita.J016800, Seita.2G422500, Seita.2G104100, Seita.1G003700, Seita.2G127800, Seita.5G263400, Seita.5G162800, Seita.8G066600, Seita.5G448200,
Seita.3G311700, Seita.6G058300, Seita.6G244200, Seita.1G103900, Seita.9G333100, Seita.7G238500, Seita.6G228700, Seita.5G169500, Seita.7G083700, Seita.5G101800, Seita.9G020100, Seita.2G145300, Seita.2G230000, Seita.2G229200, Seita.9G158000, Seita.8G019600, Seita.9G209900, Seita.6G175300, Seita.7G008500, Seita.5G041400, Seita.4G265900, Seita.6G245900, Seita.1G103300, Seita.6G232100, Seita.1G172100,
Seita.5G365700, Seita.2G207100, Seita.8G054600, Seita.3G331700, Seita.9G179000, Seita.7G310000, Seita.9G159100, Seita.1G119500, Seita.7G287800, Seita.5G325900, Seita.9G271200, Seita.8G045700, Seita.5G154200, Seita.9G474200, Seita.8G238000, Seita.6G109000, Seita.9G166000, Seita.3G144800, Seita.3G059700, Seita.4G021100, Seita.2G025600, Seita.8G074700, Seita.9G508500, Seita.7G025800, Seita.5G001100,
Seita.4G178800, Seita.2G104500, Seita.8G050300, Seita.8G007300, Seita.5G206400, Seita.3G377300, Seita.1G248600, Seita.3G249200, Seita.9G352100, Seita.1G193900, Seita.5G089800, Seita.8G051900, Seita.2G085700, Seita.2G214200, Seita.5G008500, Seita.9G061800, Seita.2G298600, Seita.1G172400, Seita.5G451000, Seita.2G403300, Seita.8G206100, Seita.6G043200, Seita.9G097200, Seita.7G253400, Seita.1G017800,
Seita.2G128600, Seita.1G307000, Seita.6G012000, Seita.8G126600, Seita.1G303600, Seita.4G084100, Seita.9G490400, Seita.2G150400, Seita.5G205100, Seita.4G241400, Seita.4G108400, Seita.2G153800, Seita.3G387800, Seita.2G103900, Seita.9G066400, Seita.8G163600, Seita.4G257400, Seita.9G066900, Seita.5G131700, Seita.9G143900, Seita.2G227100, Seita.7G294000, Seita.3G403800, Seita.9G128600, Seita.1G358100,
Seita.9G239400, Seita.5G094600, Seita.7G061100, Seita.1G212900, Seita.6G234400, Seita.9G013500, Seita.2G002800, Seita.2G397700, Seita.1G328000, Seita.2G317700, Seita.4G197000, Seita.2G007000, Seita.3G327500, Seita.4G126100, Seita.2G443800, Seita.3G306800, Seita.5G321700, Seita.6G152700, Seita.2G090700, Seita.8G039000, Seita.8G087300, Seita.4G187000, Seita.2G289300, Seita.4G139100, Seita.2G271200,
Seita.9G045300, Seita.4G218200, Seita.2G244600, Seita.5G240200, Seita.7G103800, Seita.4G267200, Seita.1G186000, Seita.4G107000, Seita.4G179800, Seita.3G180600, Seita.8G241000, Seita.8G092400, Seita.1G128400, Seita.8G110100, Seita.5G047600, Seita.1G015400, Seita.6G044900, Seita.3G291200, Seita.9G289000, Seita.4G219800, Seita.1G173600, Seita.1G094700, Seita.6G050500, Seita.5G254500, Seita.6G171800,
Seita.9G278000, Seita.9G094300, Seita.2G137900, Seita.9G071100, Seita.9G019200, Seita.9G130500, Seita.8G007500, Seita.4G011000, Seita.5G021700, Seita.8G243500, Seita.9G059200, Seita.1G323700, Seita.1G341100, Seita.2G275000, Seita.5G028800, Seita.1G106100, Seita.5G383300, Seita.1G279000, Seita.2G089600, Seita.2G017600, Seita.3G358500, Seita.2G403400, Seita.2G391000, Seita.4G022100, Seita.9G049800,
Seita.7G243500, Seita.7G174600, Seita.9G272300, Seita.3G006400, Seita.9G025400, Seita.2G160500, Seita.9G026500, Seita.4G162900, Seita.4G273700, Seita.9G166700, Seita.7G042900, Seita.8G140600, Seita.7G042800, Seita.4G288800, Seita.9G063000, Seita.4G290100, Seita.5G428300, Seita.9G360400, Seita.3G173800, Seita.4G014700, Seita.7G221200, Seita.2G116800, Seita.5G326500, Seita.2G305700, Seita.6G038100,
Seita.5G399600, Seita.5G120700, Seita.4G022500, Seita.3G077600, Seita.7G073400, Seita.6G067100, Seita.1G229900, Seita.4G249600, Seita.1G048500, Seita.5G285800, Seita.5G387200, Seita.4G065500, Seita.2G331500, Seita.3G255300, Seita.7G032600, Seita.8G074200, Seita.6G251900, Seita.9G298800, Seita.7G169800, Seita.4G075800, Seita.1G347100, Seita.J001400, Seita.9G341600, Seita.5G439100, Seita.2G384000,
Seita.3G093600, Seita.6G087200, Seita.1G210000, Seita.9G254100, Seita.4G210400, Seita.9G159000, Seita.5G424500, Seita.5G430500, Seita.8G169800, Seita.5G277200, Seita.9G554200, Seita.2G069000, Seita.1G029000, Seita.3G108800, Seita.6G167600, Seita.5G268900, Seita.5G031300, Seita.4G162300, Seita.1G150700, Seita.3G240200, Seita.1G003100, Seita.5G451300, Seita.1G222500, Seita.2G316900, Seita.2G270600,
Seita.3G390800, Seita.9G580700, Seita.5G113500, Seita.1G134900, Seita.3G355400, Seita.1G186300, Seita.2G399800, Seita.4G280400, Seita.1G209000, Seita.2G113900, Seita.1G270300, Seita.8G134600, Seita.1G246300, Seita.6G199700, Seita.3G115300, Seita.7G229200, Seita.1G372900, Seita.9G261900, Seita.5G006500, Seita.5G295700, Seita.1G128200, Seita.5G297600, Seita.1G055700, Seita.5G031700, Seita.5G235900,
Seita.1G066400, Seita.4G146100, Seita.2G149900, Seita.1G106900, Seita.8G155200, Seita.6G178700, Seita.2G067700, Seita.3G021900, Seita.8G215900, Seita.6G086800, Seita.8G249500, Seita.3G076700, Seita.5G272000, Seita.9G561300, Seita.7G330900, Seita.5G310000, Seita.3G252700, Seita.2G117100, Seita.3G324700, Seita.7G054100, Seita.1G128000, Seita.9G192800, Seita.8G244300, Seita.5G032600, Seita.3G232800,
Seita.6G163300, Seita.2G398000, Seita.2G417200, Seita.9G065600, Seita.1G287200, Seita.2G122600, Seita.8G139300, Seita.2G083400, Seita.1G083000, Seita.4G259000, Seita.1G171900, Seita.8G034500, Seita.9G216500, Seita.5G222500, Seita.1G153100, Seita.9G523900, Seita.6G019600, Seita.8G195000, Seita.9G330200, Seita.9G204400, Seita.5G010900, Seita.7G011500, Seita.9G033900, Seita.9G402200, Seita.4G018200,
Seita.2G083300, Seita.2G111000, Seita.9G490700, Seita.4G001800, Seita.2G368100, Seita.4G021400, Seita.4G115400, Seita.2G088100, Seita.6G021000, Seita.1G048400, Seita.5G405200, Seita.1G267900, Seita.2G410400, Seita.5G323600, Seita.5G028400, Seita.5G199500, Seita.5G377100, Seita.4G054600, Seita.4G004900, Seita.3G130900, Seita.5G159400, Seita.4G160300, Seita.2G172800, Seita.9G258300, Seita.9G378900,
Seita.9G276100, Seita.5G229900, Seita.2G288100, Seita.7G053900, Seita.9G245000, Seita.3G013400, Seita.2G064300, Seita.9G580200, Seita.2G417700, Seita.5G463000, Seita.5G340700, Seita.5G314800, Seita.9G110600, Seita.7G102100, Seita.3G286500, Seita.6G243400, Seita.2G164700, Seita.1G211000, Seita.2G265300, Seita.4G264600, Seita.3G230100, Seita.5G004600, Seita.9G489600, Seita.7G277400, Seita.3G289300,
Seita.4G135200, Seita.5G393300, Seita.7G064800, Seita.9G085800, Seita.3G144900, Seita.2G068300, Seita.1G089000, Seita.4G081500, Seita.5G164600, Seita.7G318900, Seita.1G113200, Seita.3G296500, Seita.4G082100, Seita.6G037500, Seita.9G282900, Seita.4G142600, Seita.2G232500, Seita.7G155600, Seita.8G112300, Seita.5G331400, Seita.1G241900, Seita.9G430700, Seita.6G195900, Seita.J030900, Seita.9G242600,
Seita.7G294900, Seita.7G267300, Seita.1G222300, Seita.3G402900, Seita.4G236700, Seita.2G430800, Seita.8G178100, Seita.9G513200, Seita.2G261300, Seita.1G031200, Seita.9G311900, Seita.4G270500, Seita.9G416300, Seita.2G166400, Seita.2G198100, Seita.2G312800, Seita.7G315800, Seita.1G365500, Seita.9G368400, Seita.7G131700, Seita.6G219800, Seita.2G403700, Seita.4G122000, Seita.4G019500, Seita.4G134500,
Seita.6G172300, Seita.4G154700, Seita.4G027500, Seita.3G385900, Seita.1G306000, Seita.8G175700, Seita.3G404400, Seita.3G019400, Seita.2G170300, Seita.9G059000, Seita.9G071200, Seita.9G353100, Seita.5G061500, Seita.1G052800, Seita.5G470400, Seita.3G128800, Seita.2G404900, Seita.2G036300, Seita.4G141000, Seita.3G256700, Seita.8G181400, Seita.7G179300, Seita.9G455900, Seita.9G461800, Seita.7G299900,
Seita.9G011900, Seita.9G223200, Seita.9G046700, Seita.1G302300, Seita.6G042800, Seita.5G051700, Seita.2G133400, Seita.6G236200, Seita.2G138100, Seita.2G165600, Seita.2G018200, Seita.7G281700, Seita.1G347900, Seita.9G211200, Seita.6G044800, Seita.2G062600, Seita.7G207800, Seita.3G391800, Seita.2G150200, Seita.1G198600, Seita.4G006300, Seita.8G074100, Seita.7G241400, Seita.1G156100, Seita.6G081200,
Seita.9G373100, Seita.5G140000, Seita.5G160200, Seita.8G150100, Seita.7G262600, Seita.1G071000, Seita.4G107200, Seita.7G196700, Seita.2G432600, Seita.1G298800, Seita.3G387400, Seita.9G492700, Seita.5G068200, Seita.7G226000, Seita.6G133500, Seita.9G006800, Seita.5G113000, Seita.3G165700, Seita.2G066700, Seita.1G347600, Seita.9G480800, Seita.5G079500, Seita.7G223000, Seita.2G192600, Seita.5G206000,
Seita.5G302900, Seita.5G185300, Seita.6G051200, Seita.6G209500, Seita.1G109900, Seita.5G417800, Seita.5G154800, Seita.2G258000, Seita.2G131900, Seita.9G066000, Seita.2G392000, Seita.7G025700, Seita.7G252900, Seita.6G148000, Seita.9G210500, Seita.5G111700, Seita.2G324100, Seita.3G377900, Seita.2G181800, Seita.6G054400, Seita.9G569300, Seita.2G112800, Seita.9G160000, Seita.2G394600, Seita.8G020000,
Seita.2G413900, Seita.8G238300, Seita.2G154600, Seita.1G257000, Seita.1G265200, Seita.1G375400, Seita.3G339800, Seita.2G267800, Seita.9G492800, Seita.2G297400, Seita.8G252100, Seita.5G355100, Seita.6G029400, Seita.7G234600, Seita.6G051800, Seita.2G338500, Seita.1G372400, Seita.7G065400, Seita.9G241900, Seita.3G111500, Seita.2G154900, Seita.1G262700, Seita.7G095900, Seita.3G013000, Seita.2G237800,
Seita.8G054200, Seita.6G060500, Seita.2G248000, Seita.6G147200, Seita.1G344000, Seita.6G038300, Seita.3G037800, Seita.2G396200, Seita.4G036800, Seita.2G076200, Seita.9G414800, Seita.9G375300, Seita.6G175700, Seita.5G188100, Seita.6G049900, Seita.9G383700, Seita.5G042100, Seita.4G280700, Seita.7G111500, Seita.9G035000, Seita.5G293800, Seita.5G150500, Seita.6G244600, Seita.3G292100, Seita.9G020800,
Seita.2G034100, Seita.8G127400, Seita.8G187000, Seita.4G245800, Seita.8G043100, Seita.6G185500, Seita.6G108600, Seita.7G226600, Seita.1G329600, Seita.1G099000, Seita.5G076400, Seita.3G064300, Seita.3G013200, Seita.1G042500, Seita.5G238100, Seita.7G041400, Seita.5G163900, Seita.8G013300, Seita.4G248900, Seita.4G075400, Seita.2G392700, Seita.7G077900, Seita.6G025400, Seita.2G269700, Seita.3G074300,
Seita.9G554600, Seita.9G183000
